EMBL GEMs Flavobacterium caeni CGMCC 1 7031: Lipids
Organism: Flavobacterium caeni CGMCC 1 7031
7 reactions and 7 genes.
The model file names no subsystems; reactions are grouped by the subsystem or pathway that their identifiers have in BiGG, VMH, KEGG or MetaCyc, so a group may be only a fragment of its pathway.

1. Acetyl CoA C acyltransferase  decanoyl CoA, EC 2.3.1.16
   Acetyl-CoA + Decanoyl CoA <=> 3-Oxododecanoyl-CoA + CoA  (cytosol)
   Genes: WP_091140773.1

2. Acetyl CoA C acyltransferase  dodecanoyl CoA
   Acetyl-CoA + Dodecanoyl CoA n C120CoA <=> 3-Oxotetradecanoyl-CoA + CoA  (cytosol)
   Genes: WP_091140773.1

3. Acyl CoA dehydrogenase  2 methylbutnoyl CoA, EC 1.3.99.2
   O2 + 2 2-Methylbutanoyl-CoA => 2 H2O + 2 Trans-2-Methylbut-2-enoyl-CoA  (cytosol)
   Genes: WP_091140771.1

4. Acyl CoA dehydrogenase  decanoyl CoA, EC 1.1.1, 1.3.99.3
   NAD+ + Decanoyl CoA <=> Trans-Dec-2-enoyl-CoA + H+ + NADH  (cytosol)
   Genes: WP_091141361.1 or WP_091144439.1

5. Acyl CoA dehydrogenase  dodecanoyl CoA
   NAD+ + Dodecanoyl CoA n C120CoA <=> H+ + NADH + Trans Dodec 2 enoyl CoA  (cytosol)
   Genes: WP_091141361.1 or WP_091144439.1

6. 3 hydroxyacyl CoA dehydrogenase
   NAD+ + 3-Hydroxy-2-methylpropanoate => H+ + NADH + S Methylmalonate semialdehyde  (cytosol)
   Genes: WP_091140774.1

7. B-ketoacyl synthetase (n-C14:0), EC 2.3.1.41
   Acetyl-CoA + 17 H+ + 6 Malonyl-CoA + 12 NADPH => 6 CO2 + 7 CoA + 5 H2O + 12 NADP+ + Tetradecanoate (n-C14:0)  (cytosol)
   Genes: WP_091141373.1 and WP_091141908.1

Genes: WP_091140773.1, WP_091140771.1, WP_091141361.1, WP_091144439.1, WP_091140774.1, WP_091141373.1, WP_091141908.1